One subsystem of BMID000000141998_fly (Mouse-GEM), a genome-scale metabolic model of Drosophila melanogaster: 15 reactions and 8 genes.
The model file names no subsystems; reactions are grouped by the subsystem or pathway that their identifiers have in BiGG, VMH, KEGG or MetaCyc, so a group may be only a fragment of its pathway.

- H(+) + NADPH + presqualene diphosphate <=> NADP(+) + diphosphate(3-) + squalene in the intracellular. 1 H(+) + 1 presqualene diphosphate + 1 NADPH = 1 diphosphate(3-) + 1 squalene + 1 NADP(+) (EC 1.3.1.-, 1.3.1.96, 2.5.1.21), no gene assigned. KEGG R02872. BRENDA: BR48481, BR48481_WOP
KEGG: R02872
METACYC: RXN-13724, RXN66-281
MXNREF: MNXR8602
REACTOME: REACT_100127, REACT_106161, REACT_108729, REACT_108746, REACT_110869, REACT_112901, REACT_155277, REACT_29867, REACT_30428, REACT_77636, REACT_80447, REACT_9504, REACT_96060
RHEA: 22232, 22233, 22234, 22235
SEED: rxn02062
UPA: UCR02872
- 4 H2O + 3 NADP(+) + 4Œ±-carboxy-4Œ≤-methyl-5Œ±-cholesta-8,24-dien-3Œ≤-ol => 2 H(+) + 3 NADPH + 3 dioxygen + 14-demethyllanosterol in the intracellular. 4 H2O + 1 4Œ±-carboxy-4Œ≤-methyl-5Œ±-cholesta-8,24-dien-3Œ≤-ol + 3 NADP(+) = 2 H(+) + 3 dioxygen + 3 NADPH + 1 14-demethyllanosterol (EC 1.14.13.72), encoded by Dmel_CG1998_i or Dmel_CG1998_2_i. KEGG R07509. KEGG: R07509
METACYC: RXN-13712
MXNREF: MNXR60427
UPA: UCR07509, UER00756
- H(+) + NADPH + dioxygen + calcidiol <=> H2O + NADP(+) + calcitriol in the intracellular. 1 H(+) + 1 dioxygen + 1 NADPH + 1 calcidiol = 1 calcitriol + 1 H2O + 1 NADP(+) (EC 1.14.13.13), encoded by MetaCyc_FBGN0024274_MONOMER_i. KEGG R03610. BRENDA: BR40512, BS374981
KEGG: R03610
METACYC: CALCIDIOL-1-MONOOXYGENASE-RXN
MXNREF: MNXR7574
REACTOME: REACT_102929, REACT_13628, REACT_159249, REACT_34757, REACT_83168, REACT_84663
RHEA: 20573, 20574, 20575, 20576
- H(+) + NADPH + 5alpha-cholesta-7,24-dien-3beta-ol <=> NADP(+) + 5alpha-cholest-7-en-3beta-ol in the intracellular. 1 H(+) + 1 NADPH + 1 5alpha-cholesta-7,24-dien-3beta-ol = 1 NADP(+) + 1 5alpha-cholest-7-en-3beta-ol (EC 1.3.1.72), no gene assigned. KEGG R05703. BIOPATH: RXN01185
BRENDA: BR29448, BS370819
KEGG: R05703
METACYC: 1.3.1.72-RXN, RXN66-321
MXNREF: MNXR6046
RHEA: 13685, 13686, 13687, 13688
SEED: rxn03973
- 2 H2O + NADP(+) + cholesta-5,7-dien-3beta-ol <=> H(+) + NADPH + dioxygen + 5alpha-cholest-7-en-3beta-ol in the intracellular. 2 H2O + 1 NADP(+) + 1 cholesta-5,7-dien-3beta-ol = 1 H(+) + 1 dioxygen + 1 NADPH + 1 5alpha-cholest-7-en-3beta-ol (EC 1.14.21.6, 1.3.3.2), no gene assigned. KEGG R07215. BIGG: LSTO2r
BRENDA: BR36838, BR36838_WOP
KEGG: R07215
METACYC: 1.14.21.6-RXN
MXNREF: MNXR3339
RHEA: 18917, 18918, 18919, 18920
- 5alpha-cholest-8-en-3beta-ol <=> 5alpha-cholest-7-en-3beta-ol in the intracellular. 1 5alpha-cholest-8-en-3beta-ol = 1 5alpha-cholest-7-en-3beta-ol (EC 5.3.3.5), no gene assigned. KEGG R03353. BIGG: EBP2r
BRENDA: BR3
KEGG: R03353
METACYC: RXN66-25
MXNREF: MNXR1852
RHEA: 15281, 15282, 15283, 15284
SEED: rxn02407
- H(+) + NADPH + dioxygen + squalene <=> H2O + NADP(+) + (S)-2,3-epoxysqualene in the intracellular. 1 H(+) + 1 squalene + 1 dioxygen + 1 NADPH = 1 (S)-2,3-epoxysqualene + 1 H2O + 1 NADP(+) (EC 1.14.13.132, 1.14.99.7), no gene assigned. KEGG R02874. BIGG: SQLEr
BIOPATH: RXN01263
BRENDA: BR40381
KEGG: R02874
METACYC: SQUALENE-MONOOXYGENASE-RXN
MXNREF: MNXR4898
REACTOME: REACT_103486, REACT_103513, REACT_110710, REACT_31775, REACT_34517, REACT_77573, REACT_80341, REACT_80464, REACT_80663, REACT_90286, REACT_93218, REACT_9420, REACT_96471, REACT_99719
RHEA: 25282, 25283, 25284, 25285
UPA: UCR02874, UER00752
- H(+) + NADPH + desmosterol <=> NADP(+) + cholesterol in the intracellular. 1 H(+) + 1 NADPH + 1 desmosterol = 1 cholesterol + 1 NADP(+) (EC 1.3.1.72), no gene assigned. KEGG R01457. BIOPATH: RXN00130
BRENDA: BS189401
KEGG: R01457
METACYC: RXN66-28
MXNREF: MNXR5471
REACTOME: REACT_10122, REACT_104881, REACT_108393, REACT_108976, REACT_109205, REACT_156499, REACT_28290, REACT_82239, REACT_90195, REACT_90692, REACT_95246
SEED: rxn01063
- acyl-CoA + cholesterol <=> CoA + cholesterol ester in the intracellular. 1 cholesterol + 1 acyl-CoA = 1 CoA + 1 cholesterol ester (EC 2.3.1.26), encoded by Dmel_CG8112_i or Dmel_CG8112_2_i or MetaCyc_FBGN0037612_MONOMER_i or MetaCyc_FBGN0004797_MONOMER_i or MetaCyc_FBGN0031327_MONOMER_i. KEGG R01461. KEGG: R01461
METACYC: STEROL-O-ACYLTRANSFERASE-RXN
MXNREF: MNXR5661
RHEA: 17729, 17730, 17731, 17732
SEED: rxn06002
- H(+) + NADPH + cholesta-5,7-dien-3beta-ol <=> NADP(+) + cholesterol in the intracellular. 1 H(+) + 1 NADPH + 1 cholesta-5,7-dien-3beta-ol = 1 cholesterol + 1 NADP(+) (EC 1.3.1.21), no gene assigned. KEGG R01456. BIGG: DHCR72r
BIOPATH: RXN01110
BRENDA: BR33764, BS232009
KEGG: R01456
METACYC: RXN66-323
MXNREF: MNXR1552
RHEA: 23984, 23985, 23986, 23987
SEED: rxn01062
- H2O + NADP(+) + calcidiol <=> H(+) + NADPH + dioxygen + calciol in the intracellular. 1 H2O + 1 NADP(+) + 1 calcidiol = 1 H(+) + 1 calciol + 1 dioxygen + 1 NADPH (EC 1.14.13.13, 1.14.13.159), no gene assigned. KEGG R03611. BIGG: VITD3Hm
BRENDA: BS402537
KEGG: R03611
METACYC: RXN-9829
MXNREF: MNXR5332
REACTOME: REACT_102234, REACT_132908, REACT_13458, REACT_135217, REACT_137921, REACT_154234, REACT_28168, REACT_79485, REACT_80453, REACT_88533, REACT_89571, REACT_95290
RHEA: 32903, 32904, 32905, 32906
- H(+) + NADPH + 3-dehydro-4-methylzymosterol <=> NADP(+) + 4alpha-methylzymosterol in the intracellular. 1 H(+) + 1 3-dehydro-4-methylzymosterol + 1 NADPH = 1 4alpha-methylzymosterol + 1 NADP(+) (EC 1.1.1.270), no gene assigned. KEGG R07495. BIOPATH: RXN00754
KEGG: R07495
METACYC: RXN66-314
MXNREF: MNXR56252
REACTOME: REACT_10036, REACT_103243, REACT_103645, REACT_107179, REACT_159163, REACT_31386, REACT_78849, REACT_79755, REACT_82599, REACT_95684, REACT_96469, REACT_97126
SEED: rxn14019
UPA: UCR07495, UER00758
- H(+) + NADPH + 4,4-dimethyl-5alpha-cholesta-8,14,24-trien-3beta-ol => NADP(+) + 14-demethyllanosterol in the intracellular. 1 H(+) + 1 4,4-dimethyl-5alpha-cholesta-8,14,24-trien-3beta-ol + 1 NADPH = 1 NADP(+) + 1 14-demethyllanosterol (EC 1.3.1.70), no gene assigned. KEGG R05639. BIOPATH: RXN01077, RXN01368
BRENDA: BR29447, BS189389
KEGG: R05639
METACYC: RXN66-306
MXNREF: MNXR1000
REACTOME: REACT_10081, REACT_100840, REACT_105788, REACT_109461, REACT_153599, REACT_153614, REACT_153911, REACT_155218, REACT_79318, REACT_84048, REACT_84067, REACT_84076, REACT_84647, REACT_85695, REACT_88036, REACT_88073, REACT_90470, REACT_91659, REACT_92161, REACT_95974, REACT_96585, REACT_98864, REACT_99055, REACT_9995
RHEA: 18561, 18562, 18563, 18564
SEED: rxn03911
UPA: UCR05639, UER00755
- NADPH + CO(2) + 3-dehydro-4-methylzymosterol => NADP(+) + 4Œ±-carboxy-4Œ≤-methyl-5Œ±-cholesta-8,24-dien-3Œ≤-ol in the intracellular. 1 CO(2) + 1 3-dehydro-4-methylzymosterol + 1 NADPH = 1 4Œ±-carboxy-4Œ≤-methyl-5Œ±-cholesta-8,24-dien-3Œ≤-ol + 1 NADP(+) (EC 1.1.1.170), no gene assigned. KEGG R07494. KEGG: R07494
METACYC: RXN66-313
MXNREF: MNXR60423
SEED: rxn07325
UPA: UCR07494, UER00757
- 5alpha-cholesta-7,24-dien-3beta-ol <=> zymosterol in the intracellular. 1 5alpha-cholesta-7,24-dien-3beta-ol = 1 zymosterol (EC 1.1.1.53, 5.3.3.1, 5.3.3.5), no gene assigned. KEGG R04804. BIGG: EBP1r
BIOPATH: RXN01342
KEGG: R04804
METACYC: RXN66-320
MXNREF: MNXR1851
REACTOME: REACT_104081, REACT_108682, REACT_110201, REACT_113669, REACT_114390, REACT_114902, REACT_126465, REACT_156800, REACT_33925, REACT_9999
RHEA: 33999, 34000, 34001, 34002
SEED: rxn03281

Subsystem: Steroid biosynthesis